Organism: Pedobacter endophyticus. Proteins placed by automatic annotation (unreviewed entries).

Sub-pathway: GDP-L-fucose from GDP-alpha-D-mannose
Step 2 of 2: GDP-L-fucose synthase (EC 1.1.1.271). Genes: fcl (IZT61_01265, A0A7S9KZX2), fcl (IZT61_11330, A0A7U3SPX4)
  GDP-beta-L-fucose + NADP(+) = GDP-4-dehydro-alpha-D-rhamnose + NADPH + H(+) [RHEA:18885]

Pathway: GDP-L-fucose biosynthesis via de novo pathway (nucleotide-sugar biosynthesis) in Pedobacter endophyticus.
